Methylglyoxal degradation in Leucothrix pacifica

Class: Secondary metabolite metabolism. Proteins placed by automatic annotation (unreviewed entries).

Sub-pathway: (R)-lactate from methylglyoxal
Step 2 of 2: hydroxyacylglutathione hydrolase (EC 3.1.2.6). Genes: gloB (DKW60_01050, A0A317CVR3)
  an S-(2-hydroxyacyl)glutathione + H2O = a 2-hydroxy carboxylate + glutathione + H(+) [RHEA:21864]
